Organism: Miscanthus sinensis
Source: MapMan bin assignment (PLAZA 5.0)

Genes assigned to this bin (2):
- Misin08G283600
- Misin07G493200

MapMan bin: RNA biosynthesis > RNA polymerase II-dependent transcription > transcription co-activation > MEDIATOR complex > tail module > component MED23
Identifier: 15.3.4.4.3.7
Parent bin: RNA biosynthesis > RNA polymerase II-dependent transcription > transcription co-activation > MEDIATOR complex > tail module
